Pathway: Glycosphingolipid biosynthesis - ganglio series - Theileria annulata
KEGG pathway tan00604
Organism: Theileria annulata (Eukaryotes > Protists > Alveolates > Apicomplexans)
Projected from a reference pathway through KEGG orthologs, so not all of it need apply to this organism.
Class: Metabolism > Glycan biosynthesis and metabolism

Genes:
- TA03590: hypothetical protein, conserved [K03372; EC 2.3.1.-]
